# Phenylalanine metabolism - Methanothermobacter thermautotrophicus
KEGG pathway mth00360
Organism: Methanothermobacter thermautotrophicus (Prokaryotes > Archaea > Methanobacteriota > Methanothermobacter)
Projected from a reference pathway through KEGG orthologs, so not all of it need apply to this organism.
Class: Metabolism > Amino acid metabolism

[Reactions]
* Phenylacetic acid => Phenylacetyl-CoA. ATP + Phenylacetic acid + CoA <=> AMP + Diphosphate + Phenylacetyl-CoA (R02539, EC 6.2.1.30). Catalysed by phenylacetate-CoA ligase: MTH_161, MTH_1855.
* Phenylpyruvate <=> L-Phenylalanine. L-Phenylalanine + 2-Oxoglutarate <=> Phenylpyruvate + L-Glutamate (R00694, EC 2.6.1.1, 2.6.1.9). Catalysed by aspartate aminotransferase: MTH_1894; histidinol-phosphate aminotransferase: MTH_1587.
